Organism: Zea mays NC350
Source: MaizeGDB_E2P2_NC350 E2P2 pathway table (computationally predicted pathway/genome database)

Reactions in order:
1. 4-coumarate + coenzyme A + ATP => (E)-4-coumaroyl-CoA + AMP + diphosphate (EC 6.2.1.12)
   enzyme: 4-coumarate--CoA ligase, encoded by Zm00036ab002540, Zm00036ab004620, Zm00036ab041840, Zm00036ab183900, Zm00036ab193660, Zm00036ab239450, Zm00036ab307820, Zm00036ab389090, Zm00036ab399940, Zm00036ab414870
2. 3 H+ + (E)-4-coumaroyl-CoA + 3 malonyl-CoA => naringenin chalcone + 3 CO2 + 4 coenzyme A (EC 2.3.1.74)
   enzyme: chalcone synthase, encoded by Zm00036ab047090, Zm00036ab116620, Zm00036ab203530, Zm00036ab226780
3. naringenin chalcone => (2S)-naringenin (EC 5.5.1.6)
   enzyme: chalcone isomerase, encoded by Zm00036ab064470, Zm00036ab110780, Zm00036ab168600, Zm00036ab198770, Zm00036ab217370, Zm00036ab244350, Zm00036ab263220, Zm00036ab384850
4. (2S)-naringenin + 2-oxoglutarate + dioxygen => (+)-dihydrokaempferol + succinate + CO2 (EC 1.14.11.9)
   enzyme: flavanone 3-dioxygenase, encoded by Zm00036ab001830, Zm00036ab022340, Zm00036ab040060, Zm00036ab042900, Zm00036ab053290, Zm00036ab069150, Zm00036ab069180, Zm00036ab069470, Zm00036ab070840, Zm00036ab075250, Zm00036ab167710, Zm00036ab181530, Zm00036ab206160, Zm00036ab262210, Zm00036ab262240, Zm00036ab444390, Zm00036ab444400
5. 4 H+ + (E)-4-coumaroyl-CoA + 3 malonyl-CoA + NADPH => isoliquiritigenin + 4 coenzyme A + 3 CO2 + NADP+ + H2O (EC 2.3.1.170)
   no enzyme is linked to this step in the database
   follows step 1

Genes (39): Zm00036ab002540, Zm00036ab004620, Zm00036ab041840, Zm00036ab183900, Zm00036ab193660, Zm00036ab239450, Zm00036ab307820, Zm00036ab389090, Zm00036ab399940, Zm00036ab414870, Zm00036ab047090, Zm00036ab116620, Zm00036ab203530, Zm00036ab226780, Zm00036ab064470, Zm00036ab110780, Zm00036ab168600, Zm00036ab198770, Zm00036ab217370, Zm00036ab244350, Zm00036ab263220, Zm00036ab384850, Zm00036ab001830, Zm00036ab022340, Zm00036ab040060, Zm00036ab042900, Zm00036ab053290, Zm00036ab069150, Zm00036ab069180, Zm00036ab069470, Zm00036ab070840, Zm00036ab075250, Zm00036ab167710, Zm00036ab181530, Zm00036ab206160, Zm00036ab262210, Zm00036ab262240, Zm00036ab444390, Zm00036ab444400

The pathway described above is: flavonoid biosynthesis

Identifier: PWY1F-FLAVSYN
Synonyms: flavonoid biosynthesis
Pathway class: Flavonoid Biosynthesis
Linked pathways: 4-coumarate -> phenylpropanoid biosynthesis, initial reactions; (+)-dihydrokaempferol -> flavonol biosynthesis -> leucopelargonidin and leucocyanidin biosynthesis
Evidence in the reference record: experimental
References: PMID 10536025

Summary (from the reference record of this pathway):
Flavonoids are secondary metabolites formed from phenylpropanoid and fatty acid derivatives and have important functions, acting as UV-B protectors [PMID 11724379], attractors of pollinators and seed dispersers, insect feeding attractors, anti-feedants, signal molecules in legume-rhizobium bacteria interactions [PMID 3738520], and fungicides. Flavonoids have also received a lot of attention due to their effect of human health. In some plant species, flavonoids are required for fertility, but this is not the case in Arabidopsis [PMID 8672888]. Biosynthesis is thought to occur in the cytoplasm through enzymes that are associated with the endoplasmatic reticulum membranes [PMID 3321063] where the enzymes form a large, macromolecular complex [PMID 10536025]. The structure of the major flavonoids in Arabidopsis have recently been described [PMID 10514319]. Under greenhouse conditions, only kaempferol glycosides accumulate in Arabidopsis. With higher UV exposure, quercetin metabolites can be detected as well [PMID 10514319]. Most flavonoids accumulate in the vacuole, the cuticular wax and in the cell wall [PMID 10975502]. Flavonoids constitute a relatively diverse family of aromatic molecules that are derived from Phenylalanine and malonyl-coenzyme A (CoA; via the fatty acidic pathway). [PMID 11402179] There are six major subgroups found in most higher plants: the chalcones, flavones, flavonols, flavandiols, anthocyanins, and condensed tannins (proanthocyanidins); a seventh group, the aurones, are not ubiquitos. Isoflavonoids are found mostly in legumes but also in a small number of non-legume plants and another specialized form of flavonoids, the phlobaphenes (monomers: 3-deoxyanthocyanins), have been detected in only a few species so far. Stilbenes, closely related to flavonoids, are synthesized by yet another group of unrelated species.
